# Pinene, camphor and geraniol degradation - Rhodovulum sp. P5
KEGG pathway rhc00907
Organism: Rhodovulum sp. P5 (Prokaryotes > Bacteria > Alphaproteobacteria > Rhodovulum)
Genes are placed on KEGG's reference pathway by orthology. The organism may not use every step.
Class: Metabolism > Metabolism of terpenoids and polyketides

Reactions:
- 3-Hydroxy-3-(4-methylpent-3-en-1-yl)glutaryl-CoA => 7-Methyl-3-oxo-6-octenoyl-CoA. 3-Hydroxy-3-(4-methylpent-3-en-1-yl)glutaryl-CoA <=> 7-Methyl-3-oxo-6-octenoyl-CoA + Acetate (R08090, EC 4.1.3.4). Catalysed by hydroxymethylglutaryl-CoA lyase: RGUI_0437.
- (2E)-5-Methylhexa-2,4-dienoyl-CoA => 3-Hydroxy-5-methylhex-4-enoyl-CoA. (2E)-5-Methylhexa-2,4-dienoyl-CoA + H2O <=> 3-Hydroxy-5-methylhex-4-enoyl-CoA (R08093, EC 4.2.1.17). Catalysed by 3-hydroxyacyl-CoA dehydrogenase / enoyl-CoA hydratase / 3-hydroxybutyryl-CoA epimerase: RGUI_0920.
- 3-Hydroxy-5-methylhex-4-enoyl-CoA => 5-Methyl-3-oxo-4-hexenoyl-CoA. 3-Hydroxy-5-methylhex-4-enoyl-CoA + NAD+ <=> 5-Methyl-3-oxo-4-hexenoyl-CoA + NADH + H+ (R08094, EC 1.1.1.35). Catalysed by 3-hydroxyacyl-CoA dehydrogenase / enoyl-CoA hydratase / 3-hydroxybutyryl-CoA epimerase: RGUI_0920.
- cis-2-Methyl-5-isopropylhexa-2,5-dienoyl-CoA => 3-Hydroxy-2,6-dimethyl-5-methylene-heptanoyl-CoA. cis-2-Methyl-5-isopropylhexa-2,5-dienoyl-CoA + H2O <=> 3-Hydroxy-2,6-dimethyl-5-methylene-heptanoyl-CoA (R06411, EC 4.2.1.17). Catalysed by 3-hydroxyacyl-CoA dehydrogenase / enoyl-CoA hydratase / 3-hydroxybutyryl-CoA epimerase: RGUI_0920.
- trans-2-Methyl-5-isopropylhexa-2,5-dienoyl-CoA => 3-Hydroxy-2,6-dimethyl-5-methylene-heptanoyl-CoA. trans-2-Methyl-5-isopropylhexa-2,5-dienoyl-CoA + H2O <=> 3-Hydroxy-2,6-dimethyl-5-methylene-heptanoyl-CoA (R06412, EC 4.2.1.17). Catalysed by 3-hydroxyacyl-CoA dehydrogenase / enoyl-CoA hydratase / 3-hydroxybutyryl-CoA epimerase: RGUI_0920.
